A KEGG organism pathway
Organism: Anastrepha obliqua (West Indian fruit fly) (Eukaryotes > Animals > Insects > Diptera)
The steps and any description are KEGG's general ones. This genome's genes are matched to them by orthology.
Only part of this genome's gene assignments is listed here.

Reaction sequence 1 (genes listed for only part of it)
Step 1: Ammonia => Carbamoyl phosphate. Reaction R00149.
Step 2: Carbamoyl phosphate + L-Ornithine => L-Citrulline. Reaction R01398.
Step 3: L-Citrulline + L-Aspartate => N-(L-Arginino)succinate. ATP + L-Citrulline + L-Aspartate <=> AMP + Diphosphate + N-(L-Arginino)succinate (R01954, EC 6.3.4.5). Catalysed by argininosuccinate synthase: Ass (129239339).
Step 4: N-(L-Arginino)succinate => L-Arginine + Fumarate. N-(L-Arginino)succinate <=> Fumarate + L-Arginine (R01086, EC 4.3.2.1). Catalysed by argininosuccinate lyase: Argl (129249173).
Step 5: L-Arginine => L-Ornithine + Urea. L-Arginine + H2O <=> L-Ornithine + Urea (R00551, EC 3.5.3.1). Catalysed by arginase: arg (129238186).

Further reactions
  L-Glutamine => Carbamoyl phosphate. 2 ATP + L-Glutamine + HCO3- + H2O <=> 2 ADP + Orthophosphate + L-Glutamate + Carbamoyl phosphate (R00575, EC 6.3.5.5). Catalysed by carbamoyl-phosphate synthase / aspartate carbamoyltransferase / dihydroorotase: rudimentary (129239672).
  N-Acetylornithine => L-Ornithine. N-Acetylornithine + H2O <=> Acetate + L-Ornithine (R00669, EC 3.5.1.14). Catalysed by aminoacylase: 129238567.
  L-Glutamine => Ammonia. L-Glutamine + H2O <=> L-Glutamate + Ammonia (R00256, EC 3.5.1.2, 6.3.5.5). Catalysed by glutaminase: GLS (129243828); carbamoyl-phosphate synthase / aspartate carbamoyltransferase / dihydroorotase: rudimentary.
  2-Oxoglutarate => L-Glutamate. L-Alanine + 2-Oxoglutarate <=> Pyruvate + L-Glutamate (R00258, EC 2.6.1.2). Catalysed by alanine transaminase: 129237461.
  2-Oxoglutarate => L-Glutamate. L-Aspartate + 2-Oxoglutarate <=> Oxaloacetate + L-Glutamate (R00355, EC 2.6.1.1). Catalysed by aspartate aminotransferase, cytoplasmic: Got1 (129241266); aspartate aminotransferase, mitochondrial: 129246897, 129249448.

Name of this pathway: Arginine biosynthesis - Anastrepha obliqua (West Indian fruit fly)
KEGG pathway aoq00220
Class: Metabolism > Amino acid metabolism
